Pathway: Valine, leucine and isoleucine biosynthesis - Sorghum bicolor (sorghum)
KEGG pathway sbi00290
Organism: Sorghum bicolor (sorghum) (Eukaryotes > Plants > Monocots > Grass family)
Projected from a reference pathway through KEGG orthologs, so not all of it need apply to this organism.
Class: Metabolism > Amino acid metabolism

## Valine/isoleucine biosynthesis, pyruvate => valine / 2-oxobutanoate => isoleucine (module M00019, complete in this genome)
Step 1: Pyruvate => (S)-2-Acetolactate. (S)-2-Acetolactate + CO2 <=> 2 Pyruvate (R00226, EC 2.2.1.6). Catalysed by acetolactate synthase I/II/III large subunit: 8056085; acetolactate synthase I/III small subunit: 8056510, 8076795.
Step 2: (S)-2-Acetolactate <=> 3-Hydroxy-3-methyl-2-oxobutanoic acid (R05071, EC 1.1.1.86). Catalysed by ketol-acid reductoisomerase: 8058252, 8083782.
Step 3: 3-Hydroxy-3-methyl-2-oxobutanoic acid <=> (R)-2,3-Dihydroxy-3-methylbutanoate. (R)-2,3-Dihydroxy-3-methylbutanoate + NADP+ <=> 3-Hydroxy-3-methyl-2-oxobutanoic acid + NADPH + H+ (R04440, EC 1.1.1.86). Catalysed by ketol-acid reductoisomerase: 8058252, 8083782.
- Alternative to steps 2-3: (S)-2-Acetolactate => (R)-2,3-Dihydroxy-3-methylbutanoate. (R)-2,3-Dihydroxy-3-methylbutanoate + NADP+ <=> (S)-2-Acetolactate + NADPH + H+ (R04439, EC 1.1.1.86). Catalysed by ketol-acid reductoisomerase: 8058252, 8083782.
Step 4: (R)-2,3-Dihydroxy-3-methylbutanoate => 3-Methyl-2-oxobutanoic acid. (R)-2,3-Dihydroxy-3-methylbutanoate <=> 3-Methyl-2-oxobutanoic acid + H2O (R04441, EC 4.2.1.9). Catalysed by dihydroxy-acid dehydratase: 8057977.
Step 5: 3-Methyl-2-oxobutanoic acid => L-Valine. L-Valine + 2-Oxoglutarate <=> 3-Methyl-2-oxobutanoic acid + L-Glutamate (R01214, EC 2.6.1.42). Catalysed by branched-chain amino acid aminotransferase: 110431692, 110431942, 110435962, 8064642.
Step 6: New starting compound: 2-Oxobutanoate => (S)-2-Aceto-2-hydroxybutanoate. Pyruvate + 2-Oxobutanoate <=> (S)-2-Aceto-2-hydroxybutanoate + CO2 (R08648, EC 2.2.1.6). Catalysed by acetolactate synthase I/II/III large subunit: 8056085; acetolactate synthase I/III small subunit: 8056510, 8076795.
Step 7: (S)-2-Aceto-2-hydroxybutanoate <=> (R)-3-Hydroxy-3-methyl-2-oxopentanoate (R05069, EC 1.1.1.86). Catalysed by ketol-acid reductoisomerase: 8058252, 8083782.
Step 8: (R)-3-Hydroxy-3-methyl-2-oxopentanoate <=> (R)-2,3-Dihydroxy-3-methylpentanoate. (R)-2,3-Dihydroxy-3-methylpentanoate + NADP+ <=> (R)-3-Hydroxy-3-methyl-2-oxopentanoate + NADPH + H+ (R05068, EC 1.1.1.86). Catalysed by ketol-acid reductoisomerase: 8058252, 8083782.
Step 9: (R)-2,3-Dihydroxy-3-methylpentanoate => (S)-3-Methyl-2-oxopentanoic acid. (R)-2,3-Dihydroxy-3-methylpentanoate <=> (S)-3-Methyl-2-oxopentanoic acid + H2O (R05070, EC 4.2.1.9). Catalysed by dihydroxy-acid dehydratase: 8057977.
Step 10: (S)-3-Methyl-2-oxopentanoic acid => L-Isoleucine. L-Isoleucine + 2-Oxoglutarate <=> (S)-3-Methyl-2-oxopentanoic acid + L-Glutamate (R02199, EC 2.6.1.42). Catalysed by branched-chain amino acid aminotransferase: 110431692, 110431942, 110435962, 8064642.

## Leucine biosynthesis, 2-oxoisovalerate => 2-oxoisocaproate (module M00432, complete in this genome)
Step 1: 3-Methyl-2-oxobutanoic acid + Acetyl-CoA => alpha-Isopropylmalate. alpha-Isopropylmalate + CoA <=> Acetyl-CoA + 3-Methyl-2-oxobutanoic acid + H2O (R01213, EC 2.3.3.13). Catalysed by 2-isopropylmalate synthase: 8071409, 8085635.
Step 2: alpha-Isopropylmalate <=> (2R,3S)-3-Isopropylmalate. alpha-Isopropylmalate <=> 2-Isopropylmaleate + H2O (R03968, EC 4.2.1.33). Catalysed by 3-isopropylmalate/(R)-2-methylmalate dehydratase large subunit: 8055065; 3-isopropylmalate/(R)-2-methylmalate dehydratase small subunit: 8073966. Then: (2R,3S)-3-Isopropylmalate <=> 2-Isopropylmaleate + H2O (R04001, EC 4.2.1.33). Catalysed by 3-isopropylmalate/(R)-2-methylmalate dehydratase large subunit: 8055065; 3-isopropylmalate/(R)-2-methylmalate dehydratase small subunit: 8073966.
Step 3: (2R,3S)-3-Isopropylmalate => 4-Methyl-2-oxopentanoate. (2R,3S)-3-Isopropylmalate + NAD+ <=> (2S)-2-Isopropyl-3-oxosuccinate + NADH + H+ (R04426, EC 1.1.1.85). Catalysed by 3-isopropylmalate dehydrogenase: 8055458. Then: 4-Methyl-2-oxopentanoate + CO2 <=> (2S)-2-Isopropyl-3-oxosuccinate (R01652). Non-enzymatic.

## Isoleucine biosynthesis, pyruvate => 2-oxobutanoate (module M00535, partly present)
Step 1: Pyruvate => (R)-2-Methylmalate. Reaction R07399. No gene is listed for this step.
Step 2: (R)-2-Methylmalate => 2-Methylmaleate. (R)-2-Methylmalate <=> 2-Methylmaleate + H2O (R03896, EC 4.2.1.35). Catalysed by 3-isopropylmalate/(R)-2-methylmalate dehydratase large subunit: 8055065; 3-isopropylmalate/(R)-2-methylmalate dehydratase small subunit: 8073966.
Step 3: 2-Methylmaleate => D-erythro-3-Methylmalate. 2-Methylmaleate + H2O <=> D-erythro-3-Methylmalate (R03898, EC 4.2.1.35). Catalysed by 3-isopropylmalate/(R)-2-methylmalate dehydratase large subunit: 8055065; 3-isopropylmalate/(R)-2-methylmalate dehydratase small subunit: 8073966.
Step 4: D-erythro-3-Methylmalate => 2-Oxobutanoate. 2-Oxobutanoate + CO2 + NADH + H+ <=> D-erythro-3-Methylmalate + NAD+ (R00994, EC 1.1.1.85). Catalysed by 3-isopropylmalate dehydrogenase: 8055458.

## Further reactions
- L-Threonine => 2-Oxobutanoate. L-Threonine <=> 2-Oxobutanoate + Ammonia (R00996, EC 4.3.1.19). Catalysed by threonine dehydratase: 8062907.
- L-Leucine <=> 4-Methyl-2-oxopentanoate. L-Leucine + 2-Oxoglutarate <=> 4-Methyl-2-oxopentanoate + L-Glutamate (R01090, EC 2.6.1.42). Catalysed by branched-chain amino acid aminotransferase: 110431692, 110431942, 110435962, 8064642.

## Modules complete in this genome
- Valine/isoleucine biosynthesis, pyruvate => valine / 2-oxobutanoate => isoleucine (M00019)
- Isoleucine biosynthesis, threonine => 2-oxobutanoate => isoleucine (M00570)
- Leucine biosynthesis, 2-oxoisovalerate => 2-oxoisocaproate (M00432)
